Lipopolysaccharide biosynthesis in Oleidesulfovibrio alaskensis G20

Class: Bacterial outer membrane biogenesis. Proteins placed by automatic annotation (unreviewed entries).

Member: 3-deoxy-8-phosphooctulonate synthase (EC 2.5.1.55). Genes: kdsA (Dde_1766, Q310T3)
  D-arabinose 5-phosphate + phosphoenolpyruvate + H2O = 3-deoxy-alpha-D-manno-2-octulosonate-8-phosphate + phosphate [RHEA:14053]
